Biotin biosynthesis in Comamonas thiooxydans

Class: Cofactor biosynthesis. Proteins placed by automatic annotation (unreviewed entries).

Sub-pathway: 7,8-diaminononanoate from 8-amino-7-oxononanoate (SAM route)
Step 1 of 1: adenosylmethionine--8-amino-7-oxononanoate transaminase (EC 2.6.1.62). Genes: bioA (P608_18900, A0A0E3CE84)
  (8S)-8-amino-7-oxononanoate + S-adenosyl-L-methionine = S-adenosyl-4-methylsulfanyl-2-oxobutanoate + (7R,8S)-7,8-diammoniononanoate [RHEA:16861]

Sub-pathway: biotin from 7,8-diaminononanoate
Step 1 of 2: dethiobiotin synthase (EC 6.3.3.3). Genes: bioD (P608_18905, A0A0E3BQE7)
  (7R,8S)-7,8-diammoniononanoate + CO2 + ATP = (4R,5S)-dethiobiotin + ADP + phosphate + 3 H(+) [RHEA:15805]
Step 2 of 2: biotin synthase (EC 2.8.1.6). Genes: bioB (P608_18895, A0A0E3BTS1)
  (4R,5S)-dethiobiotin + (sulfur carrier)-SH + 2 reduced [2Fe-2S]-[ferredoxin] + 2 S-adenosyl-L-methionine = (sulfur carrier)-H + biotin + 2 5'-deoxyadenosine + 2 L-methionine + 2 oxidized [2Fe-2S]-[ferredoxin] [RHEA:22060]

Not placed at a step:
Member: 8-amino-7-oxononanoate synthase (EC 2.3.1.47). Genes: bioF (P608_18910, A0A0E3BR82)
  6-carboxyhexanoyl-[ACP] + L-alanine + H(+) = (8S)-8-amino-7-oxononanoate + holo-[ACP] + CO2 [RHEA:42288]
